Organism: Thermohalobaculum xanthum. Proteins placed by automatic annotation (unreviewed entries).

Sub-pathway: acetyl-CoA from acetate
Step 1 of 2: acetate kinase (EC 2.7.2.1). Genes: ackA (H0I76_08435, A0A8J7M688)
  acetate + ATP = acetyl phosphate + ADP [RHEA:11352]

Pathway: acetyl-CoA biosynthesis (metabolic intermediate biosynthesis) in Thermohalobaculum xanthum.
